Sulfate assimilation in Trachymyrmex septentrionalis

Class: Sulfur metabolism. Proteins placed by automatic annotation (unreviewed entries).

Member: sulfate adenylyltransferase (EC 2.7.7.4). Genes: ALC56_09761 (A0A195F5V4), ALC56_04207 (A0A195FKW5)
  sulfate + ATP + H(+) = adenosine 5'-phosphosulfate + diphosphate [RHEA:18133]
